UDP-α-D-galacturonate biosynthesis I (from UDP-D-glucuronate)

Organism: Kalanchoe laxiflora
Source: KlaxifloraCyc enzyme list, placed on PMN pathways by enzyme name (computationally predicted pathway/genome database)

Identifier: PWY-4861
Synonyms: UDP-galacturonic acid biosynthesis; UDP-GalA biosynthesis; UDP-D-galacturonate biosynthesis I (from UDP-D-glucuronate)
Pathway class: UDP-sugar Biosynthesis
Part of: UDP-sugars interconversion
Evidence in the reference record: computational

Summary (from the reference record of this pathway):
General Information: Galacturonate (GalA) is a major sugar residue of plant polysaccharides and a minor component of some plant arabinogalactan proteins [PMID 8727785]. GalA is also found in various cell-surface polysaccharides of different Gram-negative and Gram-positive bacteria (for review, see [PMID 15563616]). The incorporation of GalA into those polysaccharides is performed by transfer of the GalA residue from its activated nucleotide-sugar form: UDP-α-D-galacturonate (UDP-GalA). This nucleotide sugar is formed through the conversion of UDP-α-D-glucuronate (UDP-GlcA) to UDP-GalA by a nucleotide-sugar 4-epimerase. For some plants, the UDP-α-D-glucuronate biosynthesis (from myo-inositol) leading to the formation of UDP-GlcA from myo-inositol was shown to be a major source of UDP-GalA. However, myo-inositol is not always a quantitatively important source of carbon for cell wall uronide and pentose units.

Reaction steps:
1. UDP-α-D-glucuronate => UDP-α-D-galacturonate (EC 5.1.3.6; UDP-GLUCURONATE-4-EPIMERASE-RXN)
   enzyme: UDP-glucuronate 4-epimerase, encoded by Kalax.0050s0068, Kalax.0586s0002, Kalax.0494s0013, Kalax.1047s0011, Kalax.1043s0016, Kalax.0003s0036, Kalax.0145s0047, Kalax.0185s0022, Kalax.0782s0018, Kalax.0203s0041, Kalax.0007s0203, Kalax.0392s0003

Genes (12): Kalax.0050s0068, Kalax.0586s0002, Kalax.0494s0013, Kalax.1047s0011, Kalax.1043s0016, Kalax.0003s0036, Kalax.0145s0047, Kalax.0185s0022, Kalax.0782s0018, Kalax.0203s0041, Kalax.0007s0203, Kalax.0392s0003
